DTDP-L-rhamnose biosynthesis in Clostridium lentum

Class: Carbohydrate biosynthesis. Proteins placed by automatic annotation (unreviewed entries).

Member: dTDP-4-dehydrorhamnose 3,5-epimerase (EC 5.1.3.13). Genes: rfbC (H8R92_00985, A0A8I0DKE9)
  dTDP-4-dehydro-6-deoxy-alpha-D-glucose = dTDP-4-dehydro-beta-L-rhamnose [RHEA:16969]
Other members. Genes: rfbD (H8R92_00990, A0A8I0DM61)
